Organism: Arthrobacter subterraneus. Proteins placed by automatic annotation (unreviewed entries).

Sub-pathway: 5-phospho-alpha-D-ribose 1-diphosphate from D-ribose 5-phosphate (route I)
Step 1 of 1: ribose-phosphate diphosphokinase (EC 2.7.6.1). Genes: prs (SAMN04488693_10842, A0A1G8J625)
  D-ribose 5-phosphate + ATP = 5-phospho-alpha-D-ribose 1-diphosphate + AMP + H(+) [RHEA:15609]

Sub-pathway: 5-phospho-alpha-D-ribose 1-diphosphate from D-ribose 5-phosphate (route II)
Step 3 of 3: ribose 1,5-bisphosphate phosphokinase (EC 2.7.4.23). Genes: phnN (SAMN04488693_10789, A0A1G8INS8)
  alpha-D-ribose 1,5-bisphosphate + ATP = 5-phospho-alpha-D-ribose 1-diphosphate + ADP [RHEA:20109]

Pathway: 5-phospho-alpha-D-ribose 1-diphosphate biosynthesis (metabolic intermediate biosynthesis) in Arthrobacter subterraneus.
